Organism: Candidatus Thiodiazotropha CDECU1, genome GCF_963455295.1 (Gammaproteobacteria); 2 of 3 orthologous groups of one pathway present.

- SrkA, Homoserine kinase (COG2334; EC 2.7.1.39): R2K28_RS06455 (WP_316368553.1, 330 aa)
  L-homoserine + ATP = O-phospho-L-homoserine + ADP + H(+)
- ThrC, Threonine synthase (COG0498; EC 4.2.3.1): R2K28_RS15565 (WP_316365819.1, 382 aa)
  O-phospho-L-homoserine + H2O = L-threonine + phosphate
Not found in this genome: ThrB (COG0083)

Pathway or system: Threonine biosynthesis.
